MapMan bin: Secondary metabolism > terpenoids > mevalonate pathway > isopentenyl diphosphate isomerase
Species: Setaria viridis
Database: MapMan bin assignment (PLAZA 5.0)
Identifier: 9.1.1.7
Parent bin: Secondary metabolism > terpenoids > mevalonate pathway

Genes assigned to this bin (2):
- LOC117846466 (isopentenyl-diphosphate Delta-isomerase I)
- LOC117849918 (isopentenyl-diphosphate Delta-isomerase I)
